A KEGG organism pathway
Organism: Veillonella nakazawae (Prokaryotes > Bacteria > other Bacillota > Veillonella)
Derived from the reference map by orthology, which does not show that the pathway is active here.
Only part of this genome's gene assignments is listed here.

Reaction sequence 1
Step 1: Uroporphyrinogen III => Precorrin 2. 2 S-Adenosyl-L-methionine + Uroporphyrinogen III <=> 2 S-Adenosyl-L-homocysteine + Precorrin 2 (R03194, EC 2.1.1.107). Catalysed by uroporphyrinogen III methyltransferase / synthase: hemD (VEIT17_13920).
Step 2: Precorrin 2 => Sirohydrochlorin. Precorrin 2 + NAD+ <=> Sirohydrochlorin + NADH + H+ (R03947, EC 1.3.1.76). Catalysed by precorrin-2 dehydrogenase: VEIT17_13950.
Step 3: Sirohydrochlorin => Cobalt-sirohydrochlorin. Sirohydrochlorin + Cobalt ion <=> Cobalt-sirohydrochlorin + 2 H+ (R05807, EC 4.99.1.3). Catalysed by sirohydrochlorin cobaltochelatase: cbiK_1 (VEIT17_06990), cbiK_2 (VEIT17_07000), cbiK_3 (VEIT17_07010).
Step 4: Cobalt-sirohydrochlorin => Cobalt-factor III. Cobalt-sirohydrochlorin + S-Adenosyl-L-methionine <=> Cobalt-factor III + S-Adenosyl-L-homocysteine (R05808, EC 2.1.1.151). Catalysed by precorrin-2/cobalt-factor-2 C20-methyltransferase: VEIT17_07020.
Step 5: Cobalt-factor III => Cobalt-precorrin 4. S-Adenosyl-L-methionine + Cobalt-factor III + Reduced acceptor <=> S-Adenosyl-L-homocysteine + Cobalt-precorrin 4 + Acceptor (R11580, EC 2.1.1.272). Catalysed by precorrin-3B C17-methyltransferase / cobalt-factor III methyltransferase: VEIT17_06930.
Step 6: Cobalt-precorrin 4 => Cobalt-precorrin 5A. Cobalt-precorrin 4 + S-Adenosyl-L-methionine <=> Cobalt-precorrin 5A + S-Adenosyl-L-homocysteine (R05810, EC 2.1.1.271). Catalysed by precorrin-4/cobalt-precorrin-4 C11-methyltransferase: cbiF (VEIT17_06910).
Step 7: Cobalt-precorrin 5A => Cobalt-precorrin 5B. Cobalt-precorrin 5A + H2O <=> Cobalt-precorrin 5B + Acetaldehyde (R07772, EC 3.7.1.12). Catalysed by cobalt-precorrin 5A hydrolase: VEIT17_06920.
Step 8: Cobalt-precorrin 5B => Cobalt-precorrin 6. Cobalt-precorrin 5B + S-Adenosyl-L-methionine <=> Cobalt-precorrin 6 + S-Adenosyl-L-homocysteine (R07773, EC 2.1.1.195). Catalysed by cobalt-precorrin-5B (C1)-methyltransferase: VEIT17_06880.
Step 9: Cobalt-precorrin 6 => Cobalt-dihydro-precorrin 6. Cobalt-precorrin 6 + NADH + H+ <=> Cobalt-dihydro-precorrin 6 + NAD+ (R05812, EC 1.3.1.106). Catalysed by precorrin-6A/cobalt-precorrin-6A reductase: VEIT17_06940.
Step 10: Cobalt-dihydro-precorrin 6 => Cobalt-precorrin 7. Cobalt-dihydro-precorrin 6 + S-Adenosyl-L-methionine <=> Cobalt-precorrin 7 + S-Adenosyl-L-homocysteine + CO2 (R07774, EC 2.1.1.196). Catalysed by cobalt-precorrin-6B (C15)-methyltransferase: VEIT17_06900.
Step 11: Cobalt-precorrin 7 => Cobalt-precorrin 8. Cobalt-precorrin 7 + S-Adenosyl-L-methionine <=> Cobalt-precorrin 8 + S-Adenosyl-L-homocysteine (R07775, EC 2.1.1.289). Catalysed by cobalt-precorrin-7 (C5)-methyltransferase: VEIT17_06890.
Step 12: Cobalt-precorrin 8 <=> Cobyrinate (R05814, EC 5.4.99.60). Catalysed by precorrin-8X/cobalt-precorrin-8 methylmutase: VEIT17_06950.
Step 13: Cobyrinate => Cob(II)yrinate a,c diamide. Cobyrinate + 2 L-Glutamine + 2 ATP + 2 H2O <=> Cob(II)yrinate a,c diamide + 2 L-Glutamate + 2 ADP + 2 Orthophosphate (R05815, EC 6.3.5.11). Catalysed by cobyrinic acid a,c-diamide synthase: cbiA (VEIT17_07030).

Reaction sequence 2
Step 1: L-Glutamyl-tRNA(Glu) => (S)-4-Amino-5-oxopentanoate. L-Glutamyl-tRNA(Glu) + NADPH + H+ <=> (S)-4-Amino-5-oxopentanoate + tRNA(Glu) + NADP+ (R04109, EC 1.2.1.70). Catalysed by glutamyl-tRNA reductase: hemA (VEIT17_13940).
Step 2: (S)-4-Amino-5-oxopentanoate => 5-Aminolevulinate. 5-Aminolevulinate <=> (S)-4-Amino-5-oxopentanoate (R02272, EC 5.4.3.8). Catalysed by glutamate-1-semialdehyde 2,1-aminomutase: hemL (VEIT17_13900).
Step 3: 5-Aminolevulinate => Porphobilinogen. 2 5-Aminolevulinate <=> Porphobilinogen + 2 H2O (R00036, EC 4.2.1.24). Catalysed by porphobilinogen synthase: VEIT17_13910.
Step 4: Porphobilinogen => Hydroxymethylbilane. 4 Porphobilinogen + H2O <=> Hydroxymethylbilane + 4 Ammonia (R00084, EC 2.5.1.61). Catalysed by hydroxymethylbilane synthase: hemC (VEIT17_13930).
Step 5: Hydroxymethylbilane => Uroporphyrinogen III. Hydroxymethylbilane <=> Uroporphyrinogen III + H2O (R03165, EC 4.2.1.75). Catalysed by uroporphyrinogen III methyltransferase / synthase: hemD.
Step 6: Uroporphyrinogen III => Coproporphyrinogen III. Uroporphyrinogen III <=> Coproporphyrinogen III + 4 CO2 (R03197, EC 4.1.1.37). Catalysed by uroporphyrinogen decarboxylase: hemE (VEIT17_02060).
Step 7: Coproporphyrinogen III => Coproporphyrin III. Coproporphyrinogen III + 3 Oxygen <=> Coproporphyrin III + 3 Hydrogen peroxide (R04178, EC 1.3.3.15). Catalysed by protoporphyrinogen/coproporphyrinogen III oxidase: VEIT17_02080.
Step 8: Coproporphyrin III => Fe-coproporphyrin III. Fe-coproporphyrin III + 2 H+ <=> Coproporphyrin III + Fe2+ (R11329, EC 4.99.1.9). Catalysed by protoporphyrin/coproporphyrin ferrochelatase: hemH (VEIT17_02070).
Step 9: Fe-coproporphyrin III => Heme. Fe-coproporphyrin III + 2 Hydrogen peroxide <=> Heme + 2 CO2 + 4 H2O (R11522, EC 1.3.98.5). Catalysed by hydrogen peroxide-dependent heme synthase: VEIT17_02090.

Reaction sequence 3 (genes listed for only part of it)
Step 1: L-Glutamate => L-Glutamyl-tRNA(Glu). tRNA(Glu) + L-Glutamate + ATP <=> L-Glutamyl-tRNA(Glu) + Diphosphate + AMP (R05578, EC 6.1.1.17). Catalysed by glutamyl-tRNA synthetase: gluQ (VEIT17_07090).
Step 2: L-Glutamyl-tRNA(Glu) => (S)-4-Amino-5-oxopentanoate. Reaction R04109 (hemA), as in step 1 of reaction sequence 2.
Step 3: (S)-4-Amino-5-oxopentanoate => 5-Aminolevulinate. Reaction R02272 (hemL), as in step 2 of reaction sequence 2.
Step 4: 5-Aminolevulinate => Porphobilinogen. Reaction R00036 (VEIT17_13910), as in step 3 of reaction sequence 2.
Step 5: Porphobilinogen => Hydroxymethylbilane. Reaction R00084 (hemC), as in step 4 of reaction sequence 2.
Step 6: Hydroxymethylbilane => Uroporphyrinogen III. Reaction R03165 (hemD), as in step 5 of reaction sequence 2.
Step 7: Uroporphyrinogen III => Coproporphyrinogen III. Reaction R03197 (hemE), as in step 6 of reaction sequence 2.
Step 8: Coproporphyrinogen III => Protoporphyrinogen IX. Reaction R03220 or R06895.
Step 9: Protoporphyrinogen IX => Protoporphyrin. Protoporphyrinogen IX + 3 Oxygen <=> Protoporphyrin + 3 Hydrogen peroxide (R03222, EC 1.3.3.4). Catalysed by protoporphyrinogen/coproporphyrinogen III oxidase: VEIT17_02080.
Step 10: Protoporphyrin => Heme. Protoporphyrin + Fe2+ <=> Heme + 2 H+ (R00310, EC 4.98.1.1). Catalysed by protoporphyrin/coproporphyrin ferrochelatase: hemH.

Reaction sequence 4 (genes listed for only part of it)
Step 1: Cob(II)yrinate a,c diamide => Adenosyl cobyrinate a,c diamide. 2 ATP + 2 Cob(II)yrinate a,c diamide + [Reduced NADPH---hemoprotein reductase] <=> 2 Triphosphate + 2 Adenosyl cobyrinate a,c diamide + [Oxidized NADPH---hemoprotein reductase] (R12184, EC 2.5.1.17). Catalysed by cob(I)alamin adenosyltransferase: VEIT17_09260; cob(I)alamin adenosyltransferase: VEIT17_07040, btuR (VEIT17_19060).
Step 2: Adenosyl cobyrinate a,c diamide => Adenosyl cobyrinate hexaamide. Adenosyl cobyrinate a,c diamide + 4 L-Glutamine + 4 ATP + 4 H2O <=> Adenosyl cobyrinate hexaamide + 4 L-Glutamate + 4 Orthophosphate + 4 ADP (R05225, EC 6.3.5.10). Catalysed by adenosylcobyric acid synthase: cobQ (VEIT17_09230).
Step 3: Adenosyl cobyrinate hexaamide => Adenosyl cobinamide. ATP + Adenosyl cobyrinate hexaamide + (R)-1-Aminopropan-2-ol <=> ADP + Orthophosphate + Adenosyl cobinamide (R07302, EC 6.3.1.10). Catalysed by adenosylcobinamide-phosphate synthase: cobD (VEIT17_09220).
Step 4: Adenosyl cobinamide => Adenosyl cobinamide phosphate. Adenosyl cobinamide + ATP <=> Adenosyl cobinamide phosphate + ADP (R05221, EC 2.7.1.156). Catalysed by adenosylcobinamide kinase / adenosylcobinamide-phosphate guanylyltransferase: cobP (VEIT17_09240). Alternatively: Adenosyl cobinamide + GTP <=> Adenosyl cobinamide phosphate + GDP (R06558, EC 2.7.1.156). Catalysed by adenosylcobinamide kinase / adenosylcobinamide-phosphate guanylyltransferase: cobP.
- Alternative to steps 3-4: Adenosyl cobyrinate hexaamide => Adenosyl cobinamide phosphate. Adenosyl cobyrinate hexaamide + D-1-Aminopropan-2-ol O-phosphate + ATP <=> Adenosyl cobinamide phosphate + ADP + Orthophosphate (R06529, EC 6.3.1.10). Catalysed by adenosylcobinamide-phosphate synthase: cobD.
Step 5: Adenosyl cobinamide phosphate => Adenosine-GDP-cobinamide. Adenosyl cobinamide phosphate + GTP <=> Adenosine-GDP-cobinamide + Diphosphate (R05222, EC 2.7.7.62). Catalysed by adenosylcobinamide kinase / adenosylcobinamide-phosphate guanylyltransferase: cobP.
Step 6: New starting compound: Dimethylbenzimidazole => N1-(5-Phospho-alpha-D-ribosyl)-5,6-dimethylbenzimidazole. Nicotinate D-ribonucleotide + Dimethylbenzimidazole <=> Nicotinate + N1-(5-Phospho-alpha-D-ribosyl)-5,6-dimethylbenzimidazole + H+ (R04148, EC 2.4.2.21). Catalysed by nicotinate-nucleotide--dimethylbenzimidazole phosphoribosyltransferase: cobT_1 (VEIT17_14250), cobT_2 (VEIT17_14260), cobT_3 (VEIT17_16090), cobT_4 (VEIT17_16230).
Step 7: N1-(5-Phospho-alpha-D-ribosyl)-5,6-dimethylbenzimidazole => alpha-Ribazole. Reaction R04594.
Step 8: Adenosine-GDP-cobinamide + alpha-Ribazole => Cobamide coenzyme. Cobamide coenzyme + GMP <=> Adenosine-GDP-cobinamide + alpha-Ribazole (R05223, EC 2.7.8.26). Catalysed by adenosylcobinamide-GDP ribazoletransferase: cobS (VEIT17_09210).

Reaction sequence 5 (genes listed for only part of it)
Step 1: Uroporphyrinogen III => Precorrin 2. Reaction R03194 (hemD), as in step 1 of reaction sequence 1.
Step 2: Precorrin 2 => Precorrin 3A. S-Adenosyl-L-methionine + Precorrin 2 <=> S-Adenosyl-L-homocysteine + Precorrin 3A + H+ (R03948, EC 2.1.1.130). Catalysed by precorrin-2/cobalt-factor-2 C20-methyltransferase: VEIT17_07020.
Step 3: Precorrin 3A => Precorrin 3B. Reaction R05217.
Step 4: Precorrin 3B => Precorrin 4. S-Adenosyl-L-methionine + Precorrin 3B <=> S-Adenosyl-L-homocysteine + Precorrin 4 (R05180, EC 2.1.1.131). Catalysed by precorrin-3B C17-methyltransferase / cobalt-factor III methyltransferase: VEIT17_06930.
Step 5: Precorrin 4 => Precorrin 5. S-Adenosyl-L-methionine + Precorrin 4 <=> S-Adenosyl-L-homocysteine + Precorrin 5 (R05181, EC 2.1.1.133). Catalysed by precorrin-4/cobalt-precorrin-4 C11-methyltransferase: cbiF.
Step 6: Precorrin 5 => Precorrin 6X. Reaction R05219.
Step 7: Precorrin 6X => Precorrin 6Y. Precorrin 6Y + NADP+ <=> Precorrin 6X + NADPH + H+ (R05150, EC 1.3.1.54). Catalysed by precorrin-6A/cobalt-precorrin-6A reductase: VEIT17_06940.
Step 8: Precorrin 6Y => Precorrin 8X. Reaction R05149.
Step 9: Precorrin 8X <=> Hydrogenobyrinate (R05177, EC 5.4.99.61). Catalysed by precorrin-8X/cobalt-precorrin-8 methylmutase: VEIT17_06950.
Step 10: Hydrogenobyrinate => Hydrogenobyrinate a,c diamide. Hydrogenobyrinate + 2 L-Glutamine + 2 ATP + 2 H2O <=> Hydrogenobyrinate a,c diamide + 2 Orthophosphate + 2 L-Glutamate + 2 ADP (R05224, EC 6.3.5.9). Catalysed by cobyrinic acid a,c-diamide synthase: cbiA.
Step 11: Hydrogenobyrinate a,c diamide => Cob(II)yrinate a,c diamide. Hydrogenobyrinate a,c diamide + Cobalt ion + ATP + H2O <=> Cob(II)yrinate a,c diamide + Orthophosphate + ADP + H+ (R05227, EC 6.6.1.2). Catalysed by cobaltochelatase CobN: VEIT17_00640.

Further reactions
- Cob(I)yrinate a,c diamide => Adenosyl cobyrinate a,c diamide. Cob(I)yrinate a,c diamide + ATP <=> Adenosyl cobyrinate a,c diamide + Triphosphate (R05220, EC 2.5.1.17). Catalysed by cob(I)alamin adenosyltransferase: VEIT17_09260; cob(I)alamin adenosyltransferase: VEIT17_07040, btuR.
- Uroporphyrinogen I => Coproporphyrinogen I. Uroporphyrinogen I <=> Coproporphyrinogen I + 4 CO2 (R04972, EC 4.1.1.37). Catalysed by uroporphyrinogen decarboxylase: hemE.
- Protoporphyrin => Magnesium protoporphyrin. ATP + Protoporphyrin + Magnesium cation + H2O <=> ADP + Orthophosphate + Magnesium protoporphyrin + 2 H+ (R03877, EC 6.6.1.1). Catalysed by magnesium chelatase subunit D: VEIT17_00630; magnesium chelatase subunit I: VEIT17_00620.
- Cob(I)alamin => Cobamide coenzyme. ATP + Cob(I)alamin <=> Triphosphate + Cobamide coenzyme (R01492, EC 2.5.1.17). Catalysed by cob(I)alamin adenosyltransferase: VEIT17_09260; cob(I)alamin adenosyltransferase: VEIT17_07040, btuR.
- L-Threonine => L-Threonine O-3-phosphate. L-Threonine + ATP <=> L-Threonine O-3-phosphate + ADP (R06531, EC 2.7.1.177). Catalysed by L-threonine kinase: VEIT17_09200.
- L-Threonine O-3-phosphate => D-1-Aminopropan-2-ol O-phosphate. L-Threonine O-3-phosphate <=> D-1-Aminopropan-2-ol O-phosphate + CO2 (R06530, EC 4.1.1.81). Catalysed by threonine-phosphate decarboxylase: VEIT17_09190.
- Cobinamide => Adenosyl cobinamide. ATP + Cobinamide <=> Triphosphate + Adenosyl cobinamide (R07268, EC 2.5.1.17). Catalysed by cob(I)alamin adenosyltransferase: VEIT17_09260; cob(I)alamin adenosyltransferase: VEIT17_07040, btuR.

This pathway is Porphyrin metabolism - Veillonella nakazawae.
KEGG pathway vnk00860
Class: Metabolism > Metabolism of cofactors and vitamins

Modules complete in this genome
- Heme biosynthesis, bacteria, glutamyl-tRNA => coproporphyrin III => heme (M00926)
- Cobalamin biosynthesis, anaerobic, uroporphyrinogen III => sirohydrochlorin => cobyrinate a,c-diamide (M00924)
